Pathway: Carbon fixation in photosynthetic organisms - Vibrio nigripulchritudo
KEGG pathway vni00710
Organism: Vibrio nigripulchritudo (Prokaryotes > Bacteria > other Gammaproteobacteria > Vibrio)
The steps and any description are KEGG's general ones. This genome's genes are matched to them by orthology.
Class: Metabolism > Energy metabolism

CAM (Crassulacean acid metabolism), dark (module M00168, complete in this genome):
1. Phosphoenolpyruvate + CO2 => Oxaloacetate. Orthophosphate + Oxaloacetate <=> H2O + Phosphoenolpyruvate + CO2 (R00345, EC 4.1.1.31). Catalysed by phosphoenolpyruvate carboxylase: ppc (VIBNI_A3596).
2. Oxaloacetate => (S)-Malate. (S)-Malate + NAD+ <=> Oxaloacetate + NADH + H+ (R00342, EC 1.1.1.37). Catalysed by malate dehydrogenase: mdh (VIBNI_A2929).

Reductive pentose phosphate cycle (Calvin cycle) (module M00165, partly present):
1. CO2 + D-Ribulose 1,5-bisphosphate => 3-Phospho-D-glycerate. Reaction R00024. No gene is listed for this step.
2. 3-Phospho-D-glycerate => 3-Phospho-D-glyceroyl phosphate. ATP + 3-Phospho-D-glycerate <=> ADP + 3-Phospho-D-glyceroyl phosphate (R01512, EC 2.7.2.3). Catalysed by phosphoglycerate kinase: pgk (VIBNI_A0085).
3. 3-Phospho-D-glyceroyl phosphate => D-Glyceraldehyde 3-phosphate. D-Glyceraldehyde 3-phosphate + Orthophosphate + NAD+ <=> 3-Phospho-D-glyceroyl phosphate + NADH + H+ (R01061, EC 1.2.1.12). Catalysed by glyceraldehyde 3-phosphate dehydrogenase (phosphorylating): gapA (VIBNI_A0840), VIBNI_A1515.
4. D-Glyceraldehyde 3-phosphate <=> Glycerone phosphate (R01015, EC 5.3.1.1). Catalysed by triosephosphate isomerase (TIM): tpiA (VIBNI_A3617).
5. D-Glyceraldehyde 3-phosphate + Glycerone phosphate => D-Fructose 1,6-bisphosphate. D-Fructose 1,6-bisphosphate <=> Glycerone phosphate + D-Glyceraldehyde 3-phosphate (R01068, EC 4.1.2.13). Catalysed by fructose-bisphosphate aldolase, class II: fbaA (VIBNI_A0086), VIBNI_A0481, VIBNI_A2162.
6. D-Fructose 1,6-bisphosphate => D-Fructose 6-phosphate. D-Fructose 1,6-bisphosphate + H2O <=> D-Fructose 6-phosphate + Orthophosphate (R00762, EC 3.1.3.11). Catalysed by fructose-1,6-bisphosphatase II: glpX (VIBNI_A3612); fructose-1,6-bisphosphatase I: fbp (VIBNI_A3060).
7. D-Fructose 6-phosphate + D-Glyceraldehyde 3-phosphate <=> D-Erythrose 4-phosphate + D-Xylulose 5-phosphate (R01067, EC 2.2.1.1). Catalysed by transketolase: tktA (VIBNI_A0082), VIBNI_A0439, VIBNI_A0440, VIBNI_A0676, VIBNI_A0677, tktA (VIBNI_B1015), VIBNI_B1537, VIBNI_B1538.
8. D-Erythrose 4-phosphate + Glycerone phosphate => Sedoheptulose 1,7-bisphosphate. Sedoheptulose 1,7-bisphosphate <=> Glycerone phosphate + D-Erythrose 4-phosphate (R01829, EC 4.1.2.13). Catalysed by fructose-bisphosphate aldolase, class II: fbaA, VIBNI_A0481, VIBNI_A2162.
9. From the product of step 7: D-Erythrose 4-phosphate + D-Fructose 6-phosphate => Sedoheptulose 7-phosphate + D-Glyceraldehyde 3-phosphate. Sedoheptulose 7-phosphate + D-Glyceraldehyde 3-phosphate <=> D-Erythrose 4-phosphate + D-Fructose 6-phosphate (R08575, EC 2.2.1.2). Catalysed by transaldolase: talB (VIBNI_B1016).
10. From the product of step 8: Sedoheptulose 1,7-bisphosphate => Sedoheptulose 7-phosphate. Reaction R01845. No gene is listed for this step.
11. Sedoheptulose 7-phosphate + D-Glyceraldehyde 3-phosphate <=> D-Ribose 5-phosphate + D-Xylulose 5-phosphate (R01641, EC 2.2.1.1). Catalysed by transketolase: tktA, VIBNI_A0439, VIBNI_A0440, VIBNI_A0676, VIBNI_A0677, VIBNI_B1537, VIBNI_B1538.
12. D-Ribose 5-phosphate <=> D-Ribulose 5-phosphate (R01056, EC 5.3.1.6). Catalysed by ribose 5-phosphate isomerase A: rpiA (VIBNI_A0093), VIBNI_A1503; ribose 5-phosphate isomerase B: VIBNI_A0466.
13. From the product of step 11: D-Xylulose 5-phosphate => D-Ribulose 5-phosphate. D-Ribulose 5-phosphate <=> D-Xylulose 5-phosphate (R01529, EC 5.1.3.1). Catalysed by ribulose-phosphate 3-epimerase: rpe (VIBNI_A3576).
14. D-Ribulose 5-phosphate => D-Ribulose 1,5-bisphosphate. ATP + D-Ribulose 5-phosphate <=> ADP + D-Ribulose 1,5-bisphosphate (R01523, EC 2.7.1.19). Catalysed by phosphoribulokinase: cfxP (VIBNI_A3205).

Further reactions:
Oxaloacetate => Phosphoenolpyruvate. ATP + Oxaloacetate <=> ADP + Phosphoenolpyruvate + CO2 (R00341, EC 4.1.1.49). Catalysed by phosphoenolpyruvate carboxykinase (ATP): pck (VIBNI_A3383).
(S)-Malate <=> Pyruvate + CO2. (S)-Malate + NADP+ <=> Pyruvate + CO2 + NADPH + H+ (R00216, EC 1.1.1.40). Catalysed by malate dehydrogenase (oxaloacetate-decarboxylating)(NADP+): VIBNI_A3602.

Modules complete in this genome:
CAM (Crassulacean acid metabolism), dark (M00168)
